Pathway: Fatty acid degradation - Gordonia amarae
KEGG pathway gam00071
Organism: Gordonia amarae (Prokaryotes > Bacteria > Actinomycetota > Gordonia)
Projected from a reference pathway through KEGG orthologs, so not all of it need apply to this organism.
Only part of this genome's gene assignments is listed here.
Class: Metabolism > Lipid metabolism

beta-Oxidation (module M00087, complete in this genome)
1. Palmitoyl-CoA => trans-Hexadec-2-enoyl-CoA. Palmitoyl-CoA + FAD <=> trans-Hexadec-2-enoyl-CoA + FADH2 (R01279, EC 1.3.3.6, 1.3.8.7, 1.3.8.8). Catalysed by acyl-CoA oxidase: GII34_03960; acyl-CoA dehydrogenase: GII34_00420, GII34_01645, GII34_05110, GII34_15125, GII34_16915, GII34_18220, GII34_21910; long-chain-acyl-CoA dehydrogenase: GII34_16855.
2. trans-Hexadec-2-enoyl-CoA <=> (S)-3-Hydroxyhexadecanoyl-CoA. (S)-3-Hydroxyhexadecanoyl-CoA <=> trans-Hexadec-2-enoyl-CoA + H2O (R04738, EC 4.2.1.17). Catalysed by enoyl-CoA hydratase: GII34_03385, GII34_15870; 3-hydroxyacyl-CoA dehydrogenase / enoyl-CoA hydratase / 3-hydroxybutyryl-CoA epimerase: GII34_01835.
3. (S)-3-Hydroxyhexadecanoyl-CoA <=> 3-Oxopalmitoyl-CoA. (S)-3-Hydroxyhexadecanoyl-CoA + NAD+ <=> 3-Oxopalmitoyl-CoA + NADH + H+ (R04737, EC 1.1.1.35). Catalysed by 3-hydroxyacyl-CoA dehydrogenase: GII34_16720; 3-hydroxyacyl-CoA dehydrogenase / enoyl-CoA hydratase / 3-hydroxybutyryl-CoA epimerase: GII34_01835.
4. 3-Oxopalmitoyl-CoA <=> Tetradecanoyl-CoA + Acetyl-CoA. Tetradecanoyl-CoA + Acetyl-CoA <=> CoA + 3-Oxopalmitoyl-CoA (R03991, EC 2.3.1.16). Catalysed by acetyl-CoA acyltransferase: GII34_05015, GII34_16950, GII34_18630, GII34_18645.
5. Tetradecanoyl-CoA => trans-Tetradec-2-enoyl-CoA. Tetradecanoyl-CoA + FAD <=> trans-Tetradec-2-enoyl-CoA + FADH2 (R03990, EC 1.3.3.6, 1.3.8.7, 1.3.8.8). Catalysed by acyl-CoA oxidase: GII34_03960; acyl-CoA dehydrogenase: GII34_00420, GII34_01645, GII34_05110, GII34_15125, GII34_16915, GII34_18220, GII34_21910; long-chain-acyl-CoA dehydrogenase: GII34_16855.
6. trans-Tetradec-2-enoyl-CoA <=> (S)-3-Hydroxytetradecanoyl-CoA. (S)-3-Hydroxytetradecanoyl-CoA <=> trans-Tetradec-2-enoyl-CoA + H2O (R04740, EC 4.2.1.17). Catalysed by enoyl-CoA hydratase: GII34_03385, GII34_15870; 3-hydroxyacyl-CoA dehydrogenase / enoyl-CoA hydratase / 3-hydroxybutyryl-CoA epimerase: GII34_01835.
7. (S)-3-Hydroxytetradecanoyl-CoA <=> 3-Oxotetradecanoyl-CoA. (S)-3-Hydroxytetradecanoyl-CoA + NAD+ <=> 3-Oxotetradecanoyl-CoA + NADH (R04739, EC 1.1.1.35). Catalysed by 3-hydroxyacyl-CoA dehydrogenase: GII34_16720; 3-hydroxyacyl-CoA dehydrogenase / enoyl-CoA hydratase / 3-hydroxybutyryl-CoA epimerase: GII34_01835.
8. 3-Oxotetradecanoyl-CoA <=> Lauroyl-CoA + Acetyl-CoA. Lauroyl-CoA + Acetyl-CoA <=> CoA + 3-Oxotetradecanoyl-CoA (R03858, EC 2.3.1.16). Catalysed by acetyl-CoA acyltransferase: GII34_05015, GII34_16950, GII34_18630, GII34_18645.
9. Lauroyl-CoA => 2-trans-Dodecenoyl-CoA. Lauroyl-CoA + FAD <=> 2-trans-Dodecenoyl-CoA + FADH2 (R03857, EC 1.3.3.6, 1.3.8.7, 1.3.8.8). Catalysed by acyl-CoA oxidase: GII34_03960; acyl-CoA dehydrogenase: GII34_00420, GII34_01645, GII34_05110, GII34_15125, GII34_16915, GII34_18220, GII34_21910; long-chain-acyl-CoA dehydrogenase: GII34_16855.
10. 2-trans-Dodecenoyl-CoA <=> (S)-3-Hydroxydodecanoyl-CoA. (S)-3-Hydroxydodecanoyl-CoA <=> 2-trans-Dodecenoyl-CoA + H2O (R04170, EC 4.2.1.17). Catalysed by enoyl-CoA hydratase: GII34_03385, GII34_15870; 3-hydroxyacyl-CoA dehydrogenase / enoyl-CoA hydratase / 3-hydroxybutyryl-CoA epimerase: GII34_01835.
11. (S)-3-Hydroxydodecanoyl-CoA <=> 3-Oxododecanoyl-CoA. (S)-3-Hydroxydodecanoyl-CoA + NAD+ <=> 3-Oxododecanoyl-CoA + NADH + H+ (R04741, EC 1.1.1.35). Catalysed by 3-hydroxyacyl-CoA dehydrogenase: GII34_16720; 3-hydroxyacyl-CoA dehydrogenase / enoyl-CoA hydratase / 3-hydroxybutyryl-CoA epimerase: GII34_01835.
12. 3-Oxododecanoyl-CoA <=> Decanoyl-CoA + Acetyl-CoA. Decanoyl-CoA + Acetyl-CoA <=> CoA + 3-Oxododecanoyl-CoA (R04742, EC 2.3.1.16). Catalysed by acetyl-CoA acyltransferase: GII34_05015, GII34_16950, GII34_18630, GII34_18645.
13. Decanoyl-CoA => trans-Dec-2-enoyl-CoA. Decanoyl-CoA + FAD <=> trans-Dec-2-enoyl-CoA + FADH2 (R04754, EC 1.3.3.6, 1.3.8.7, 1.3.8.8). Catalysed by acyl-CoA oxidase: GII34_03960; acyl-CoA dehydrogenase: GII34_00420, GII34_01645, GII34_05110, GII34_15125, GII34_16915, GII34_18220, GII34_21910; long-chain-acyl-CoA dehydrogenase: GII34_16855.
14. trans-Dec-2-enoyl-CoA <=> (S)-Hydroxydecanoyl-CoA. (S)-Hydroxydecanoyl-CoA <=> trans-Dec-2-enoyl-CoA + H2O (R04744, EC 4.2.1.17). Catalysed by enoyl-CoA hydratase: GII34_03385, GII34_15870; 3-hydroxyacyl-CoA dehydrogenase / enoyl-CoA hydratase / 3-hydroxybutyryl-CoA epimerase: GII34_01835.
15. (S)-Hydroxydecanoyl-CoA <=> 3-Oxodecanoyl-CoA. (S)-Hydroxydecanoyl-CoA + NAD+ <=> 3-Oxodecanoyl-CoA + NADH + H+ (R04743, EC 1.1.1.35). Catalysed by 3-hydroxyacyl-CoA dehydrogenase: GII34_16720.
16. 3-Oxodecanoyl-CoA <=> Octanoyl-CoA + Acetyl-CoA. Octanoyl-CoA + Acetyl-CoA <=> CoA + 3-Oxodecanoyl-CoA (R03778, EC 2.3.1.16). Catalysed by acetyl-CoA acyltransferase: GII34_05015, GII34_16950, GII34_18630, GII34_18645.
17. Octanoyl-CoA => trans-Oct-2-enoyl-CoA. Octanoyl-CoA + FAD <=> trans-Oct-2-enoyl-CoA + FADH2 (R03777, EC 1.3.3.6, 1.3.8.7, 1.3.8.8). Catalysed by acyl-CoA oxidase: GII34_03960; acyl-CoA dehydrogenase: GII34_00420, GII34_01645, GII34_05110, GII34_15125, GII34_16915, GII34_18220, GII34_21910; long-chain-acyl-CoA dehydrogenase: GII34_16855.
18. trans-Oct-2-enoyl-CoA <=> (S)-3-Hydroxyoctanoyl-CoA. (S)-3-Hydroxyoctanoyl-CoA <=> trans-Oct-2-enoyl-CoA + H2O (R04746, EC 4.2.1.17). Catalysed by enoyl-CoA hydratase: GII34_03385, GII34_15870; 3-hydroxyacyl-CoA dehydrogenase / enoyl-CoA hydratase / 3-hydroxybutyryl-CoA epimerase: GII34_01835.
19. (S)-3-Hydroxyoctanoyl-CoA <=> 3-Oxooctanoyl-CoA. (S)-3-Hydroxyoctanoyl-CoA + NAD+ <=> 3-Oxooctanoyl-CoA + NADH + H+ (R04745, EC 1.1.1.35). Catalysed by 3-hydroxyacyl-CoA dehydrogenase: GII34_16720; 3-hydroxyacyl-CoA dehydrogenase / enoyl-CoA hydratase / 3-hydroxybutyryl-CoA epimerase: GII34_01835.
20. 3-Oxooctanoyl-CoA <=> Hexanoyl-CoA + Acetyl-CoA. Hexanoyl-CoA + Acetyl-CoA <=> CoA + 3-Oxooctanoyl-CoA (R04747, EC 2.3.1.16). Catalysed by acetyl-CoA acyltransferase: GII34_05015, GII34_16950, GII34_18630, GII34_18645.
21. Hexanoyl-CoA => trans-Hex-2-enoyl-CoA. Hexanoyl-CoA + FAD <=> trans-Hex-2-enoyl-CoA + FADH2 (R04751, EC 1.3.3.6, 1.3.8.7, 1.3.8.8). Catalysed by acyl-CoA oxidase: GII34_03960; acyl-CoA dehydrogenase: GII34_00420, GII34_01645, GII34_05110, GII34_15125, GII34_16915, GII34_18220, GII34_21910; long-chain-acyl-CoA dehydrogenase: GII34_16855.
22. trans-Hex-2-enoyl-CoA <=> (S)-Hydroxyhexanoyl-CoA. (S)-Hydroxyhexanoyl-CoA <=> trans-Hex-2-enoyl-CoA + H2O (R04749, EC 4.2.1.17). Catalysed by enoyl-CoA hydratase: GII34_03385, GII34_15870; 3-hydroxyacyl-CoA dehydrogenase / enoyl-CoA hydratase / 3-hydroxybutyryl-CoA epimerase: GII34_01835.
23. (S)-Hydroxyhexanoyl-CoA <=> 3-Oxohexanoyl-CoA. (S)-Hydroxyhexanoyl-CoA + NAD+ <=> 3-Oxohexanoyl-CoA + NADH + H+ (R04748, EC 1.1.1.35). Catalysed by 3-hydroxyacyl-CoA dehydrogenase: GII34_16720; 3-hydroxyacyl-CoA dehydrogenase / enoyl-CoA hydratase / 3-hydroxybutyryl-CoA epimerase: GII34_01835.
24. 3-Oxohexanoyl-CoA <=> Butanoyl-CoA + Acetyl-CoA. Acetyl-CoA + Butanoyl-CoA <=> CoA + 3-Oxohexanoyl-CoA (R01177, EC 2.3.1.16, 2.3.1.9). Catalysed by acetyl-CoA C-acetyltransferase: GII34_00680, GII34_01830, GII34_02935, GII34_07015, GII34_08760, GII34_18835, GII34_18855, GII34_18960, GII34_19890, GII34_19985, GII34_20400; acetyl-CoA acyltransferase: GII34_05015, GII34_16950, GII34_18630, GII34_18645.
25. Butanoyl-CoA => Crotonoyl-CoA. Butanoyl-CoA + FAD <=> FADH2 + Crotonoyl-CoA (R01175, EC 1.3.3.6, 1.3.8.7). Catalysed by acyl-CoA oxidase: GII34_03960; acyl-CoA dehydrogenase: GII34_00420, GII34_01645, GII34_05110, GII34_15125, GII34_16915, GII34_18220, GII34_21910.
26. Crotonoyl-CoA <=> (S)-3-Hydroxybutanoyl-CoA. (S)-3-Hydroxybutanoyl-CoA <=> Crotonoyl-CoA + H2O (R03026, EC 4.2.1.17). Catalysed by enoyl-CoA hydratase: GII34_03385, GII34_15870; 3-hydroxyacyl-CoA dehydrogenase / enoyl-CoA hydratase / 3-hydroxybutyryl-CoA epimerase: GII34_01835.
27. (S)-3-Hydroxybutanoyl-CoA <=> Acetoacetyl-CoA. (S)-3-Hydroxybutanoyl-CoA + NAD+ <=> Acetoacetyl-CoA + NADH + H+ (R01975, EC 1.1.1.35). Catalysed by 3-hydroxyacyl-CoA dehydrogenase: GII34_16720; 3-hydroxyacyl-CoA dehydrogenase / enoyl-CoA hydratase / 3-hydroxybutyryl-CoA epimerase: GII34_01835.
28. Acetoacetyl-CoA <=> Acetyl-CoA. 2 Acetyl-CoA <=> CoA + Acetoacetyl-CoA (R00238, EC 2.3.1.16, 2.3.1.9). Catalysed by acetyl-CoA C-acetyltransferase: GII34_00680, GII34_01830, GII34_02935, GII34_07015, GII34_08760, GII34_18835, GII34_18855, GII34_18960, GII34_19890, GII34_19985, GII34_20400; acetyl-CoA acyltransferase: GII34_05015, GII34_16950, GII34_18630, GII34_18645.

Further reactions
* Hexadecanoic acid <=> Palmitoyl-CoA. ATP + Hexadecanoic acid + CoA <=> AMP + Palmitoyl-CoA + Diphosphate (R01280, EC 6.2.1.3). Catalysed by long-chain-fatty-acid---CoA ligase: GII34_07460, GII34_07505, GII34_08945, GII34_09135, GII34_09150, GII34_10170, GII34_14465, GII34_15110, GII34_17745, GII34_18650, GII34_21410, GII34_21885.
* (S)-3-Hydroxybutanoyl-CoA <=> (R)-3-Hydroxybutanoyl-CoA (R03276, EC 5.1.2.3). Catalysed by 3-hydroxyacyl-CoA dehydrogenase / enoyl-CoA hydratase / 3-hydroxybutyryl-CoA epimerase: GII34_01835.
* Glutaryl-CoA => Crotonoyl-CoA. Glutaryl-CoA + FAD <=> FADH2 + Crotonoyl-CoA + CO2 (R02487, EC 1.3.8.6). Catalysed by glutaryl-CoA dehydrogenase: GII34_07295, GII34_20590.
* Primary alcohol <=> Aldehyde. Primary alcohol + NAD+ <=> Aldehyde + NADH + H+ (R00623, EC 1.1.1.1). Catalysed by S-(hydroxymethyl)glutathione dehydrogenase / alcohol dehydrogenase: GII34_14940, GII34_20080; alcohol dehydrogenase, propanol-preferring: GII34_01050, GII34_17185.
* Aldehyde <=> Fatty acid. Aldehyde + NAD+ + H2O <=> Fatty acid + NADH + H+ (R00631, EC 1.2.1.3). Catalysed by aldehyde dehydrogenase (NAD+): GII34_03595, GII34_05165, GII34_06975, GII34_07470, GII34_07510, GII34_09830, GII34_13220, GII34_13240, GII34_18295, GII34_18575, GII34_19740, GII34_19815.
* Fatty acid => omega-Hydroxy fatty acid. Fatty acid + Oxygen + 2 Reduced rubredoxin + 2 H+ <=> omega-Hydroxy fatty acid + 2 Oxidized rubredoxin + H2O (R01347, EC 1.14.15.3). Catalysed by alkane 1-monooxygenase: GII34_06700, GII34_20580.
* Oxidized rubredoxin => Reduced rubredoxin. 2 Reduced rubredoxin + NAD+ + H+ <=> 2 Oxidized rubredoxin + NADH (R02000, EC 1.18.1.3). Catalysed by 3-phenylpropionate/trans-cinnamate dioxygenase ferredoxin reductase component: GII34_06990.
* Reduced rubredoxin + Alkane => Primary alcohol + Oxidized rubredoxin. Alkane + 2 Reduced rubredoxin + Oxygen + 2 H+ <=> 2 Oxidized rubredoxin + Primary alcohol + H2O (R02281, EC 1.14.15.3). Catalysed by alkane 1-monooxygenase: GII34_06700, GII34_20580.

Modules complete in this genome
* beta-Oxidation, acyl-CoA synthesis (M00086)
* beta-Oxidation (M00087)
